One subsystem of EMBL GEMs Flavobacterium crassostreae LPB0076, a genome-scale metabolic model of Flavobacterium crassostreae LPB0076: 3 reactions and 2 genes.
The model file names no subsystems; reactions are grouped by the subsystem or pathway that their identifiers have in BiGG, VMH, KEGG or MetaCyc, so a group may be only a fragment of its pathway.

1. Glycine C acetyltransferase  irreversible, EC 2.3.1.37
   L-2-Amino-3-oxobutanoate + CoA => Acetyl-CoA + Glycine  (cytosol)
   Genes: WP_066333213.1

2. L-allo-Threonine Aldolase, EC 4.1.2.5
   L-Allo-threonine => Acetaldehyde + Glycine  (cytosol)
   Genes: WP_066335747.1

3. Threonine aldolase, EC 4.1.2.5
   L-Threonine => Acetaldehyde + Glycine  (cytosol)
   Genes: WP_066335747.1

Genes: WP_066333213.1, WP_066335747.1

Subsystem: Glycine, serine, alanine, and threonine metabolism